Ccl11
Organism: Rattus norvegicus (translated from human by orthology)
Modification: phosphorylation
Evidence: text mining, prediction, high-throughput screens or automatic expansion of pathway diagrams; not curated as such by hand; the effect may be indirect
Protein name: Eotaxin

Proteins and sites reported downstream:
1. Pxn: Tyr118 [Sparser; PMID 22617682]
2. XP+006230684: Ser405 [Sparser; PMID 26490115]; Tyr421 [REACH, RLIMS-P; PMID 27363897]